Organism: Rattus norvegicus (translated from human by orthology)

Regulation collected from pathway and interaction resources:
1. Phosphorylation at Ser181 by Cdk1 [HPRD, PhosphoSite, SIGNOR, phosphoELM; PMID 12413487]; Cdk2 [HPRD, PhosphoSite, phosphoELM]

Target: Nucks1
Identifier: Q9EPJ0
Protein name: Nuclear ubiquitous casein and cyclin-dependent kinase substrate 1